Carbohydrate metabolism > starch metabolism > biosynthesis > starch synthase activities > granule-bound starch (amylose) synthase
Solanum tuberosum, MapMan bin assignment (PLAZA 5.0)

Identifier: 3.2.2.4.6
Parent bin: Carbohydrate metabolism > starch metabolism > biosynthesis > starch synthase activities

Genes assigned to this bin (1):
- GBSS (granule-bound starch synthase)
